Methylglyoxal degradation in Talaromyces marneffei ATCC 18224

Class: Secondary metabolite metabolism. Proteins placed by automatic annotation (unreviewed entries).

Sub-pathway: (R)-lactate from methylglyoxal
Step 1 of 2: lactoylglutathione lyase (EC 4.4.1.5). Genes: PMAA_030550 (B6Q4D2)
  (R)-S-lactoylglutathione = methylglyoxal + glutathione [RHEA:19069]
Step 2 of 2: hydroxyacylglutathione hydrolase (EC 3.1.2.6). Genes: PMAA_033620 (B6Q683)
  an S-(2-hydroxyacyl)glutathione + H2O = a 2-hydroxy carboxylate + glutathione + H(+) [RHEA:21864]
